Alanine, aspartate and glutamate metabolism - Acinetobacter ursingii
KEGG pathway aug00250
Organism: Acinetobacter ursingii (Prokaryotes > Bacteria > other Gammaproteobacteria > Acinetobacter)
Derived from the reference map by orthology, which does not show that the pathway is active here.
Only part of this genome's gene assignments is listed here.
Class: Metabolism > Amino acid metabolism

Reactions
  Succinate semialdehyde => Succinate. Succinate semialdehyde + NAD+ + H2O <=> Succinate + NADH + H+ (R00713, EC 1.2.1.16). Catalysed by succinate-semialdehyde dehydrogenase / glutarate-semialdehyde dehydrogenase: URS_2187, URS_2429, URS_3459.
  Succinate semialdehyde => Succinate. Succinate semialdehyde + NADP+ + H2O <=> Succinate + NADPH + H+ (R00714, EC 1.2.1.16, 1.2.1.79). Catalysed by succinate-semialdehyde dehydrogenase / glutarate-semialdehyde dehydrogenase: URS_2187, URS_2429, URS_3459.
  L-Glutamate <=> Ammonia + 2-Oxoglutarate. L-Glutamate + NAD+ + H2O <=> 2-Oxoglutarate + Ammonia + NADH + H+ (R00243, EC 1.4.1.3). Catalysed by glutamate dehydrogenase (NAD(P)+): URS_1771.
  L-Glutamate <=> Ammonia + 2-Oxoglutarate. L-Glutamate + NADP+ + H2O <=> 2-Oxoglutarate + Ammonia + NADPH + H+ (R00248, EC 1.4.1.13, 1.4.1.3, 1.4.1.4). Catalysed by glutamate dehydrogenase (NAD(P)+): URS_1771; glutamate dehydrogenase (NADP+): URS_1986; glutamate synthase (NADPH) large chain: URS_1358; glutamate synthase (NADPH) small chain: URS_1359.
  L-Glutamine + 2-Oxoglutarate => L-Glutamate. 2 L-Glutamate + NADP+ <=> L-Glutamine + 2-Oxoglutarate + NADPH + H+ (R00114, EC 1.4.1.13). Catalysed by glutamate synthase (NADPH) large chain: URS_1358; glutamate synthase (NADPH) small chain: URS_1359.
  L-Glutamate => L-Glutamine. ATP + L-Glutamate + Ammonia <=> ADP + Orthophosphate + L-Glutamine (R00253, EC 6.3.1.2). Catalysed by glutamine synthetase: URS_3253.
  L-Glutamine => Ammonia + L-Glutamate. L-Glutamine + H2O <=> L-Glutamate + Ammonia (R00256, EC 3.5.1.2, 3.5.1.38, 6.3.5.5). Catalysed by glutaminase: URS_2093; carbamoyl-phosphate synthase large subunit: URS_2128; carbamoyl-phosphate synthase small subunit: URS_2129; glutamin-(asparagin-)ase: URS_2403.
  L-Glutamine => Carbamoyl phosphate. 2 ATP + L-Glutamine + HCO3- + H2O <=> 2 ADP + Orthophosphate + L-Glutamate + Carbamoyl phosphate (R00575, EC 6.3.5.5). Catalysed by carbamoyl-phosphate synthase large subunit: URS_2128; carbamoyl-phosphate synthase small subunit: URS_2129.
  L-Glutamine => D-Glucosamine 6-phosphate. L-Glutamine + D-Fructose 6-phosphate <=> L-Glutamate + D-Glucosamine 6-phosphate (R00768, EC 2.6.1.16). Catalysed by glutamine---fructose-6-phosphate transaminase (isomerizing): URS_1020.
  L-Glutamine => 5-Phosphoribosylamine. 5-Phosphoribosylamine + Diphosphate + L-Glutamate <=> L-Glutamine + 5-Phospho-alpha-D-ribose 1-diphosphate + H2O (R01072, EC 2.4.2.14). Catalysed by amidophosphoribosyltransferase: URS_2994.
  (S)-1-Pyrroline-5-carboxylate <=> L-Glutamate. (S)-1-Pyrroline-5-carboxylate + NAD+ + 2 H2O <=> L-Glutamate + NADH + H+ (R00707, EC 1.2.1.88). Catalysed by RHH-type transcriptional regulator, proline utilization regulon repressor / proline dehydrogenase / delta 1-pyrroline-5-carboxylate dehydrogenase: URS_2852.
  (S)-1-Pyrroline-5-carboxylate <=> L-Glutamate. (S)-1-Pyrroline-5-carboxylate + NADP+ + 2 H2O <=> L-Glutamate + NADPH + H+ (R00708, EC 1.2.1.88). Catalysed by RHH-type transcriptional regulator, proline utilization regulon repressor / proline dehydrogenase / delta 1-pyrroline-5-carboxylate dehydrogenase: URS_2852.
  L-Alanine <=> Pyruvate. L-Alanine + 2-Oxoglutarate <=> Pyruvate + L-Glutamate (R00258, EC 2.6.1.2). Catalysed by alanine-synthesizing transaminase: URS_2404.
  L-Aspartate <=> Oxaloacetate. L-Aspartate + 2-Oxoglutarate <=> Oxaloacetate + L-Glutamate (R00355, EC 2.6.1.1). Catalysed by aspartate aminotransferase: URS_1773, URS_3250.
  L-Aspartate => Oxaloacetate. L-Aspartate + H2O + Oxygen <=> Oxaloacetate + Ammonia + Hydrogen peroxide (R00357, EC 1.4.3.16). Catalysed by L-aspartate oxidase: URS_2281.
  L-Aspartate => L-Alanine. L-Aspartate <=> L-Alanine + CO2 (R00397, EC 4.1.1.12). Catalysed by aspartate 4-decarboxylase: URS_3215.
  L-Asparagine => L-Aspartate. L-Asparagine + H2O <=> L-Aspartate + Ammonia (R00485, EC 3.5.1.1, 3.5.1.38). Catalysed by L-asparaginase: URS_1524; glutamin-(asparagin-)ase: URS_2403.
  L-Aspartate => Fumarate. L-Aspartate <=> Fumarate + Ammonia (R00490, EC 4.3.1.1). Catalysed by aspartate ammonia-lyase: URS_2773.
  L-Aspartate => N6-(1,2-Dicarboxyethyl)-AMP. GTP + IMP + L-Aspartate <=> GDP + Orthophosphate + N6-(1,2-Dicarboxyethyl)-AMP (R01135, EC 6.3.4.4). Catalysed by adenylosuccinate synthase: URS_2342.
  N6-(1,2-Dicarboxyethyl)-AMP => Fumarate. N6-(1,2-Dicarboxyethyl)-AMP <=> Fumarate + AMP (R01083, EC 4.3.2.2). Catalysed by adenylosuccinate lyase: URS_3044.
  L-Aspartate => N-Carbamoyl-L-aspartate. Carbamoyl phosphate + L-Aspartate <=> Orthophosphate + N-Carbamoyl-L-aspartate (R01397, EC 2.1.3.2). Catalysed by aspartate carbamoyltransferase catalytic subunit: URS_2354.
  L-Aspartate => N-(L-Arginino)succinate. ATP + L-Citrulline + L-Aspartate <=> AMP + Diphosphate + N-(L-Arginino)succinate (R01954, EC 6.3.4.5). Catalysed by argininosuccinate synthase: URS_0116.
  N-(L-Arginino)succinate => Fumarate. N-(L-Arginino)succinate <=> Fumarate + L-Arginine (R01086, EC 4.3.2.1). Catalysed by argininosuccinate lyase: URS_0737.
